Glycolysis in Lusitaniella coriacea LEGE 07157

Class: Carbohydrate degradation. Proteins placed by automatic annotation (unreviewed entries).

Sub-pathway: D-glyceraldehyde 3-phosphate and glycerone phosphate from D-glucose
Step 2 of 4: glucose-6-phosphate isomerase (EC 5.3.1.9). Genes: pgi (IQ249_20270, A0A8J7J5S7)
  alpha-D-glucose 6-phosphate = beta-D-fructose 6-phosphate [RHEA:11816]
Step 3 of 4: 6-phosphofructokinase (EC 2.7.1.11). Genes: pfkA (IQ249_20640, A0A8J7E465)
  beta-D-fructose 6-phosphate + ATP = beta-D-fructose 1,6-bisphosphate + ADP + H(+) [RHEA:16109]
Step 4 of 4: fructose-bisphosphate aldolase (EC 4.1.2.13). Genes: fba (IQ249_22120, A0A8J7E5D2)
  beta-D-fructose 1,6-bisphosphate = D-glyceraldehyde 3-phosphate + dihydroxyacetone phosphate [RHEA:14729]

Sub-pathway: D-glyceraldehyde 3-phosphate from glycerone phosphate
Step 1 of 1: triose-phosphate isomerase (EC 5.3.1.1). Genes: tpiA (IQ249_02980, A0A8J7B8N3)
  D-glyceraldehyde 3-phosphate = dihydroxyacetone phosphate [RHEA:18585]

Sub-pathway: pyruvate from D-glyceraldehyde 3-phosphate
Step 2 of 5: phosphoglycerate kinase (EC 2.7.2.3). Genes: pgk (IQ249_11845, A0A8J7IUK8)
  (2R)-3-phosphoglycerate + ATP = (2R)-3-phospho-glyceroyl phosphate + ADP [RHEA:14801]
Step 3 of 5: phosphoglycerate mutase (2,3-diphosphoglycerate-dependent) (EC 5.4.2.11); phosphoglycerate mutase (2,3-diphosphoglycerate-independent) (EC 5.4.2.12). Genes: gpmI (IQ249_24915, A0A8J7IXZ1)
  (2R)-2-phosphoglycerate = (2R)-3-phosphoglycerate [RHEA:15901]
Step 4 of 5: phosphopyruvate hydratase (EC 4.2.1.11). Genes: eno (IQ249_01120, A0A8J7DUU1)
  (2R)-2-phosphoglycerate = phosphoenolpyruvate + H2O [RHEA:10164]
Step 5 of 5: pyruvate kinase (EC 2.7.1.40). Genes: pyk (IQ249_00910, A0A8J7B7L3), pyk (IQ249_08040, A0A8J7J7H5)
  pyruvate + ATP = phosphoenolpyruvate + ADP + H(+) [RHEA:18157]
